Organism: Rhinocladiella mackenziei CBS 650.93. Proteins placed by automatic annotation (unreviewed entries).

Member: very-long-chain (3R)-3-hydroxyacyl-CoA dehydratase (EC 4.2.1.134). Genes: Z518_03364 (A0A0D2G2E3)
  a very-long-chain (3R)-3-hydroxyacyl-CoA = a very-long-chain (2E)-enoyl-CoA + H2O [RHEA:45812]

Pathway: fatty acid biosynthesis (lipid metabolism) in Rhinocladiella mackenziei CBS 650.93.
